Phytohormone action > ethylene > biosynthesis > substrate adaptor of regulatory CUL3-BTB ubiquitin ligase (ETO)
Arabidopsis thaliana, MapMan bin assignment (MapMan store resource 532)

Identifier: 11.5.1.3
Parent bin: Phytohormone action > ethylene > biosynthesis

Genes assigned to this bin (3):
- EOL2 (ETO1-like 2)
- EOL1 (ETO1-like 1)
- ETO1 (tetratricopeptide repeat (TPR)-containing protein)
